Lipoprotein biosynthesis (diacylglyceryl transfer) in Isoptericola variabilis 225

Class: Protein modification. Proteins placed by automatic annotation (unreviewed entries).

Member: phosphatidylglycerol--prolipoprotein diacylglyceryl transferase (EC 2.5.1.145). Genes: lgt (Isova_1463, F6FU96), lgt (Isova_2740, F6FUK9)
  L-cysteinyl-[prolipoprotein] + a 1,2-diacyl-sn-glycero-3-phospho-(1'-sn-glycerol) = an S-1,2-diacyl-sn-glyceryl-L-cysteinyl-[prolipoprotein] + sn-glycerol 1-phosphate + H(+) [RHEA:56712]
